Tetrahydrofolate interconversion in Candidatus Methylacidithermus pantelleriae

Class: One-carbon metabolism. Proteins placed by automatic annotation (unreviewed entries).

Member: glycine hydroxymethyltransferase (EC 2.1.2.1). Genes: glyA (MPNT_220042, A0A8J2BPW3)
  (6R)-5,10-methylene-5,6,7,8-tetrahydrofolate + glycine + H2O = (6S)-5,6,7,8-tetrahydrofolate + L-serine [RHEA:15481]
Member: formate--tetrahydrofolate ligase (EC 6.3.4.3). Genes: fhs (MPNT_330006, A0A8J2FSP6)
  (6S)-5,6,7,8-tetrahydrofolate + formate + ATP = (6R)-10-formyltetrahydrofolate + ADP + phosphate [RHEA:20221]
Member: methylenetetrahydrofolate dehydrogenase (NADP(+)) (EC 1.5.1.5); methenyltetrahydrofolate cyclohydrolase (EC 3.5.4.9). Genes: folD (MPNT_320016, A0A8J2FP36)
  (6R)-5,10-methylene-5,6,7,8-tetrahydrofolate + NADP(+) = (6R)-5,10-methenyltetrahydrofolate + NADPH [RHEA:22812]
  (6R)-5,10-methenyltetrahydrofolate + H2O = (6R)-10-formyltetrahydrofolate + H(+) [RHEA:23700]
Other members. Genes: MPNT_70082 (A0A8J2BVR8)
